EMBL GEMs Afifella pfennigii DSM 17143: Amino acids and related molecules
Organism: Afifella pfennigii DSM 17143
8 reactions and 7 genes.
The model file names no subsystems; reactions are grouped by the subsystem or pathway that their identifiers have in BiGG, VMH, KEGG or MetaCyc, so a group may be only a fragment of its pathway.

1. Dihydroxy acid dehydratase  2 3 dihydroxy 3 methylpentanoate (DHAD3)
   (R)-2,3-Dihydroxy-3-methylpentanoate => H2O + R 2 Oxo 3 methylpentanoate  (cytosol)
   Genes: WP_026379473.1

2. Isoleucine dehydrogenase (ILEDHr), EC 1.4.1.20, 1.4.1.9
   H2O + L-Isoleucine + Nicotinamide adenine dinucleotide <=> H+ + Nicotinamide adenine dinucleotide - reduced + Ammonium + R 2 Oxo 3 methylpentanoate  (cytosol)
   Genes: WP_034491558.1

3. Imidazoleglycerol phosphate dehydratase (IGPDH_1), EC 4.2.1.19
   D-erythro-1-(Imidazol-4-yl)glycerol 3-phosphate + H+ => H2O + 3-(Imidazol-4-yl)-2-oxopropyl phosphate  (cytosol)
   Genes: WP_026380556.1

4. Histidinol phosphate transaminase (HSTPTr), EC 2.6.1.9
   L-Glutamate + 3-(Imidazol-4-yl)-2-oxopropyl phosphate => 2-Oxoglutarate + H+ + L-Histidinol phosphate  (cytosol)
   Genes: WP_026379977.1

5. Ornithine carbamoyltransferase (OCBT_1), EC 2.1.3.3
   Carbamoyl phosphate + L Ornithine <=> L-Citrulline + H+ + Phosphate  (cytosol)
   Genes: WP_026379445.1

6. Phosphoribosyl AMP cyclohydrolase (PRAMPC_1), EC 3.5.4.19
   H+ + H2O + 1-(5-Phosphoribosyl)-AMP => 1-(5-Phosphoribosyl)-5-[(5-phosphoribosylamino)methylideneamino]imidazole-4-carboxamide  (cytosol)
   Genes: WP_051631367.1

7. L methionine S oxide reductase  trdrd (METSR_S1), EC 1.8.4.13, 1.8.4.14
   Reduced thioredoxin + L Methionine S oxide => H2O + L-Methionine + Oxidized thioredoxin  (cytosol)
   Genes: WP_084174914.1

8. L methionine S oxide reductase  H2O2 (METSR_S2)
   Hydrogen peroxide + L-Methionine => H2O + L Methionine S oxide  (cytosol)
   Genes: WP_084174914.1